Organism: Roseovarius gaetbuli. Proteins placed by automatic annotation (unreviewed entries).

Sub-pathway: S-methyl-5-thio-alpha-D-ribose 1-phosphate from S-methyl-5'-thioadenosine (phosphorylase route)
Step 1 of 1: S-methyl-5'-thioadenosine phosphorylase (EC 2.4.2.28). Genes: mtnP (ROG8370_02638, A0A1X6ZQ84)
  S-methyl-5'-thioadenosine + phosphate = 5-(methylsulfanyl)-alpha-D-ribose 1-phosphate + adenine [RHEA:11852]

Pathway: L-methionine biosynthesis via salvage pathway (amino-acid biosynthesis) in Roseovarius gaetbuli.
